Lipopolysaccharide Biosynthesis / Recycling in Arenimonas metalli CF5 1
Subsystem of EMBL GEMs Arenimonas metalli CF5 1, a genome-scale metabolic model of Arenimonas metalli CF5 1. It holds 19 reactions and 15 genes.
The model file names no subsystems; reactions are grouped by the subsystem or pathway that their identifiers have in BiGG, VMH, KEGG or MetaCyc, so a group may be only a fragment of its pathway.

1. 3-deoxy -D-manno-octulosonic -acid 8-phosphate synthase, EC 2.5.1.55
   D-Arabinose 5-phosphate + H2O + Phosphoenolpyruvate => 3-Deoxy-D-manno-octulosonate 8-phosphate + Phosphate  (cytosol)
   Genes: WP_034215193.1

2. 3-deoxy-manno-octulosonate-8-phosphatase, EC 3.1.3.45
   H2O + 3-Deoxy-D-manno-octulosonate 8-phosphate => 3-Deoxy-D-manno-2-octulosonate + Phosphate  (cytosol)
   Genes: WP_034212946.1

3. 3-deoxy-manno-octulosonate cytidylyltransferase, EC 2.7.7.38
   CTP + 3-Deoxy-D-manno-2-octulosonate => CMP-3-deoxy-D-manno-octulosonate + Diphosphate  (cytosol)
   Genes: WP_034211312.1

4. 3-deoxy-D-manno-octulosonic acid transferase, EC 2.4.99.12
   CMP-3-deoxy-D-manno-octulosonate + 2,3,2'3'-Tetrakis(beta-hydroxymyristoyl)-D-glucosaminyl-1,6-beta-D-glucosamine 1,4'-bisphosphate => CMP + H+ + KDO-lipid IV(A)  (cytosol)
   Genes: WP_052575360.1

5. 3-deoxy-D-manno-octulosonic acid transferase, EC 2.4.99.13
   CMP-3-deoxy-D-manno-octulosonate + KDO-lipid IV(A) => CMP + H+ + KDO(2)-lipid IV(A)  (cytosol)
   Genes: WP_052575360.1

6. Endotoxin Synthesis (lauroyl transferase), EC 2.3.1.241
   Dodecanoyl-ACP (n-C12:0ACP) + KDO(2)-lipid IV(A) => Acyl carrier protein + KDO(2)-lipid IV(A) with laurate  (cytosol)
   Genes: WP_034213443.1

7. UDP-N-acetylglucosamine acyltransferase, EC 2.3.1.129
   (R)-3-Hydroxytetradecanoyl-[acyl-carrier protein] + UDP-N-acetyl-D-glucosamine <=> Acyl carrier protein + UDP-3-O-(3-hydroxytetradecanoyl)-N-acetylglucosamine  (cytosol)
   Genes: WP_034211859.1 or (WP_034210536.1 and WP_034211859.1)

8. UDP-3-O-acetylglucosamine deacetylase, EC 3.5.1.108
   H2O + UDP-3-O-(3-hydroxytetradecanoyl)-N-acetylglucosamine => Acetate + UDP-3-O-(3-hydroxytetradecanoyl)-D-glucosamine  (cytosol)
   Genes: WP_034210819.1

9. UDP-3-O-(3-hydroxymyristoyl)glucosamine acyltransferase, EC 2.3.1.191
   (R)-3-Hydroxytetradecanoyl-[acyl-carrier protein] + UDP-3-O-(3-hydroxytetradecanoyl)-D-glucosamine => Acyl carrier protein + H+ + UDP-2,3-bis(3-hydroxytetradecanoyl)glucosamine  (cytosol)
   Genes: WP_052575209.1

10. Lipid A disaccaride synthase, EC 2.4.1.182
   2,3-Bis(3-hydroxytetradecanoyl)-beta-D-glucosaminyl 1-phosphate + UDP-2,3-bis(3-hydroxytetradecanoyl)glucosamine => H+ + Lipid A Disaccharide + UDP  (cytosol)
   Genes: WP_052575220.1

11. Tetraacyldisaccharide 4'kinase, EC 2.7.1.130
   ATP + Lipid A Disaccharide => ADP + H+ + 2,3,2'3'-Tetrakis(beta-hydroxymyristoyl)-D-glucosaminyl-1,6-beta-D-glucosamine 1,4'-bisphosphate  (cytosol)
   Genes: WP_052575160.1

12. UDP-sugar hydrolase, EC 3.6.1.54
   H2O + UDP-2,3-bis(3-hydroxytetradecanoyl)glucosamine => 2 H+ + 2,3-Bis(3-hydroxytetradecanoyl)-beta-D-glucosaminyl 1-phosphate + UMP  (cytosol)
   Genes: WP_034214714.1 or WP_034215386.1

13. Endotoxin Synthesis (myristoyl transferase), EC 2.3.1.243
   KDO(2)-lipid IV(A) with laurate + Myristoyl-ACP (n-C14:0ACP) => Acyl carrier protein + KDO(2)-lipid (A)  (cytosol)

14. Lipid A transport via ABC system (periplasm)
   ATP [cytosol] + H2O [cytosol] + KDO(2)-lipid (A) [cytosol] => ADP [cytosol] + H+ [cytosol] + Phosphate [cytosol] + KDO(2)-lipid (A) [periplasm]
   Genes: WP_034210691.1 or WP_034211314.1

15. Lipid A transport via vector (periplasm to extracellular)
   KDO(2)-lipid (A) [periplasm] => KDO(2)-lipid (A) [extracellular space]

16. Endotoxin Synthesis (palmitoleoyl ACP)
   Cis-hexadec-9-enoyl-[acyl-carrier protein] (n-C16:1) + KDO(2)-lipid IV(A) => Acyl carrier protein + KDO(2)-lipid IV(A) with palmitoleoyl  (cytosol)
   Genes: WP_034213443.1

17. Endotoxin Synthesis (myristoyl transferase)
   KDO(2)-lipid IV(A) with palmitoleoyl + Myristoyl-ACP (n-C14:0ACP) => Acyl carrier protein + Cold adapted KDO(2)-lipid (A)  (cytosol)

18. Lipid (cold) A transport via ABC system (periplasm)
   ATP [cytosol] + H2O [cytosol] + Cold adapted KDO(2)-lipid (A) [cytosol] => ADP [cytosol] + H+ [cytosol] + Phosphate [cytosol] + Cold adapted KDO(2)-lipid (A) [periplasm]
   Genes: WP_034211314.1

19. Cold lipid A transport via vector (periplasm to extracellular)
   Cold adapted KDO(2)-lipid (A) [periplasm] => Cold adapted KDO(2)-lipid (A) [extracellular space]

Genes: WP_034213443.1, WP_034211312.1, WP_034212946.1, WP_034215193.1, WP_034210691.1, WP_034211314.1, WP_052575220.1, WP_052575360.1, WP_052575160.1, WP_052575209.1, WP_034211859.1, WP_034210536.1, WP_034210819.1, WP_034214714.1, WP_034215386.1